# Phvul.010G087900 targets

Organism: Phaseolus vulgaris
Source: PlantRegMap
Method: promoter scan with the factor's binding motif, no further support

Genes with the motif in their promoter (461):
Phvul.009G020000, Phvul.002G189300, Phvul.005G154800, Phvul.004G022700, Phvul.006G067500, Phvul.007G217700, Phvul.005G142300, Phvul.008G153000, Phvul.001G228100, Phvul.001G179600, Phvul.002G170600, Phvul.001G249900, Phvul.009G152000, Phvul.011G161000, Phvul.004G043400, Phvul.009G066900, Phvul.008G196900, Phvul.009G141400, Phvul.002G293700, Phvul.009G165100, Phvul.010G114800, Phvul.004G171600, Phvul.007G133500, Phvul.010G074400, Phvul.003G174700,
Phvul.002G240200, Phvul.004G043000, Phvul.009G204500, Phvul.003G195800, Phvul.005G094100, Phvul.009G181700, Phvul.002G219900, Phvul.003G182900, Phvul.002G309300, Phvul.011G129500, Phvul.005G096500, Phvul.008G032800, Phvul.009G104500, Phvul.005G165100, Phvul.009G032300, Phvul.002G108400, Phvul.007G198300, Phvul.008G256200, Phvul.010G147800, Phvul.001G001500, Phvul.006G076800, Phvul.010G013200, Phvul.003G055900, Phvul.006G014200, Phvul.001G175300,
Phvul.008G122900, Phvul.011G150700, Phvul.006G131600, Phvul.009G248800, Phvul.005G142400, Phvul.011G117700, Phvul.007G040300, Phvul.008G121100, Phvul.011G161400, Phvul.004G166500, Phvul.006G136800, Phvul.006G118200, Phvul.011G072800, Phvul.001G044200, Phvul.011G157400, Phvul.002G021700, Phvul.004G098100, Phvul.007G031100, Phvul.010G001200, Phvul.008G134800, Phvul.002G121200, Phvul.008G066600, Phvul.003G143600, Phvul.005G179000, Phvul.004G021500,
Phvul.002G017600, Phvul.002G148800, Phvul.003G117700, Phvul.009G164700, Phvul.004G043300, Phvul.003G045200, Phvul.010G053700, Phvul.010G113500, Phvul.009G078000, Phvul.004G016600, Phvul.004G127600, Phvul.002G287700, Phvul.001G199800, Phvul.004G002100, Phvul.005G034000, Phvul.011G152800, Phvul.007G261800, Phvul.003G198000, Phvul.003G278500, Phvul.008G192400, Phvul.004G015400, Phvul.008G088900, Phvul.004G006300, Phvul.006G038000, Phvul.008G262800,
Phvul.004G062500, Phvul.005G053500, Phvul.003G033700, Phvul.009G203000, Phvul.003G254500, Phvul.001G087600, Phvul.011G144000, Phvul.001G252300, Phvul.006G062300, Phvul.011G098400, Phvul.009G038200, Phvul.001G009700, Phvul.011G050600, Phvul.002G102900, Phvul.007G204600, Phvul.002G100900, Phvul.006G166300, Phvul.003G226800, Phvul.008G082200, Phvul.007G202100, Phvul.008G191300, Phvul.011G205000, Phvul.010G142900, Phvul.003G156700, Phvul.001G053300,
Phvul.003G097800, Phvul.001G096900, Phvul.007G247900, Phvul.007G050600, Phvul.001G255800, Phvul.002G233900, Phvul.003G008700, Phvul.007G069600, Phvul.011G194100, Phvul.004G007000, Phvul.006G139500, Phvul.002G303000, Phvul.003G248000, Phvul.011G068400, Phvul.007G056300, Phvul.010G160100, Phvul.009G177100, Phvul.006G037600, Phvul.001G210500, Phvul.004G032700, Phvul.007G045900, Phvul.010G050200, Phvul.004G015500, Phvul.006G185400, Phvul.004G132800,
Phvul.005G168800, Phvul.004G036500, Phvul.005G048900, Phvul.005G150800, Phvul.009G089900, Phvul.007G225900, Phvul.001G197300, Phvul.007G003000, Phvul.009G049800, Phvul.008G090000, Phvul.007G078300, Phvul.005G106700, Phvul.006G011100, Phvul.006G080800, Phvul.009G259500, Phvul.010G016900, Phvul.008G231100, Phvul.004G162400, Phvul.005G092400, Phvul.010G119900, Phvul.009G177900, Phvul.001G211900, Phvul.005G022200, Phvul.009G250000, Phvul.005G094000,
Phvul.009G053700, Phvul.007G233700, Phvul.002G094400, Phvul.011G070500, Phvul.006G059200, Phvul.004G148500, Phvul.005G055700, Phvul.001G003600, Phvul.011G099300, Phvul.005G019200, Phvul.008G073600, Phvul.011G179200, Phvul.006G208500, Phvul.006G023000, Phvul.003G100600, Phvul.005G163400, Phvul.008G045700, Phvul.002G280500, Phvul.009G075400, Phvul.009G174900, Phvul.003G136700, Phvul.009G246800, Phvul.009G008400, Phvul.001G019000, Phvul.008G139600,
Phvul.008G234500, Phvul.008G170100, Phvul.007G256000, Phvul.009G134400, Phvul.002G041900, Phvul.002G269100, Phvul.009G199900, Phvul.005G089500, Phvul.010G125800, Phvul.003G075800, Phvul.009G182700, Phvul.002G327300, Phvul.001G030000, Phvul.008G263200, Phvul.009G165500, Phvul.006G073600, Phvul.007G073500, Phvul.003G145100, Phvul.007G244200, Phvul.007G191000, Phvul.003G157500, Phvul.008G157800, Phvul.009G208200, Phvul.001G231300, Phvul.006G008500,
Phvul.002G039100, Phvul.001G069700, Phvul.011G113300, Phvul.001G210800, Phvul.003G024200, Phvul.003G288900, Phvul.006G157900, Phvul.002G009400, Phvul.007G119100, Phvul.001G136500, Phvul.009G107400, Phvul.006G087600, Phvul.004G091200, Phvul.003G032900, Phvul.002G176100, Phvul.005G118800, Phvul.001G096300, Phvul.007G262300, Phvul.008G215500, Phvul.003G127300, Phvul.011G118300, Phvul.009G126100, Phvul.008G123300, Phvul.009G077300, Phvul.001G266800,
Phvul.003G003800, Phvul.007G176900, Phvul.008G222400, Phvul.009G069400, Phvul.009G095300, Phvul.007G240600, Phvul.001G170700, Phvul.007G055200, Phvul.011G041600, Phvul.011G168200, Phvul.003G063900, Phvul.009G046300, Phvul.004G043500, Phvul.001G003100, Phvul.006G192300, Phvul.007G192900, Phvul.001G129200, Phvul.007G195100, Phvul.011G068500, Phvul.003G238400, Phvul.004G145800, Phvul.011G161900, Phvul.006G002400, Phvul.001G090800, Phvul.008G035200,
Phvul.011G081900, Phvul.004G091700, Phvul.006G046900, Phvul.009G145500, Phvul.004G149600, Phvul.006G137100, Phvul.007G271400, Phvul.009G006600, Phvul.009G236900, Phvul.001G200600, Phvul.002G259000, Phvul.001G044800, Phvul.007G055100, Phvul.004G017800, Phvul.002G103900, Phvul.007G030500, Phvul.010G147000, Phvul.009G015700, Phvul.007G198100, Phvul.006G136600, Phvul.009G248700, Phvul.002G179900, Phvul.010G133400, Phvul.003G186500, Phvul.003G030300,
Phvul.004G031100, Phvul.009G141100, Phvul.003G271600, Phvul.007G053400, Phvul.004G156200, Phvul.003G284000, Phvul.008G221300, Phvul.006G112000, Phvul.010G119000, Phvul.005G040200, Phvul.002G311300, Phvul.001G177500, Phvul.009G096500, Phvul.006G142100, Phvul.011G199200, Phvul.010G133900, Phvul.002G323100, Phvul.007G039500, Phvul.004G149900, Phvul.005G113900, Phvul.004G133300, Phvul.006G120300, Phvul.009G003100, Phvul.008G212700, Phvul.011G197100,
Phvul.004G129900, Phvul.004G050600, Phvul.010G087300, Phvul.007G265300, Phvul.008G059800, Phvul.004G043100, Phvul.010G008900, Phvul.001G193600, Phvul.002G207200, Phvul.008G136500, Phvul.009G051100, Phvul.007G022800, Phvul.011G074300, Phvul.006G067700, Phvul.009G228200, Phvul.010G058400, Phvul.007G077500, Phvul.002G135800, Phvul.001G104300, Phvul.003G076100, Phvul.003G230700, Phvul.001G023000, Phvul.011G194900, Phvul.002G157400, Phvul.008G182400,
Phvul.011G036500, Phvul.010G006100, Phvul.009G244600, Phvul.011G204700, Phvul.001G048300, Phvul.011G203500, Phvul.009G088000, Phvul.006G063400, Phvul.008G035400, Phvul.005G148300, Phvul.007G014100, Phvul.006G164000, Phvul.009G213200, Phvul.005G164800, Phvul.011G093600, Phvul.002G325100, Phvul.011G042000, Phvul.008G029800, Phvul.007G080900, Phvul.003G150900, Phvul.011G075600, Phvul.009G255800, Phvul.001G079100, Phvul.011G127900, Phvul.001G128100,
Phvul.002G046900, Phvul.007G011000, Phvul.002G032100, Phvul.008G055600, Phvul.002G266300, Phvul.003G087800, Phvul.005G094300, Phvul.005G045100, Phvul.001G162700, Phvul.006G088600, Phvul.005G076200, Phvul.003G154000, Phvul.004G114800, Phvul.003G199300, Phvul.004G056900, Phvul.004G066100, Phvul.008G278700, Phvul.007G095600, Phvul.006G188400, Phvul.004G161400, Phvul.006G029500, Phvul.002G017800, Phvul.011G167900, Phvul.008G020300, Phvul.006G056700,
Phvul.002G118500, Phvul.008G284400, Phvul.008G181000, Phvul.005G167800, Phvul.005G034400, Phvul.002G231100, Phvul.007G224700, Phvul.003G023000, Phvul.008G176400, Phvul.010G151000, Phvul.003G275800, Phvul.008G005900, Phvul.002G262900, Phvul.004G024100, Phvul.008G179400, Phvul.005G034700, Phvul.008G048900, Phvul.001G085300, Phvul.003G284400, Phvul.003G099500, Phvul.008G254600, Phvul.002G303700, Phvul.007G136300, Phvul.005G180600, Phvul.001G002000,
Phvul.008G213700, Phvul.009G168200, Phvul.004G023300, Phvul.005G071300, Phvul.007G136200, Phvul.009G233900, Phvul.004G125500, Phvul.011G209600, Phvul.001G089700, Phvul.006G133500, Phvul.009G034200, Phvul.003G285500, Phvul.009G136500, Phvul.008G264800, Phvul.007G112100, Phvul.010G003100, Phvul.003G135200, Phvul.003G047000, Phvul.002G249600, Phvul.004G053800, Phvul.005G141300, Phvul.011G040100, Phvul.001G103400, Phvul.010G070300, Phvul.002G221900,
Phvul.006G127200, Phvul.006G157700, Phvul.007G185800, Phvul.002G112700, Phvul.011G104500, Phvul.006G128600, Phvul.007G168800, Phvul.003G136500, Phvul.008G283600, Phvul.002G035100, Phvul.007G199000
